Protein modification > phosphorylation > TKL protein kinase superfamily > protein kinase (LRR-IX)
Punica granatum, MapMan bin assignment (PLAZA 5.0)

Identifier: 18.4.1.9
Parent bin: Protein modification > phosphorylation > TKL protein kinase superfamily

Genes assigned to this bin (7):
- PGR004G2679
- PGR042G3084
- PGR083G1802
- PGR083G2175
- PGR102G0503
- PGR119G2004
- PGR142G2402
